Biosynthesis of unsaturated fatty acids in Leclercia pneumoniae
Subsystem of 2815358.3 (emmamglass/ProbioticsAndWomensHealth), a genome-scale metabolic model of Leclercia pneumoniae. It holds 3 reactions and 17 genes.
The model file names no subsystems; reactions are grouped by the subsystem or pathway that their identifiers have in BiGG, VMH, KEGG or MetaCyc, so a group may be only a fragment of its pathway.
The model names genes by KEGG entries, such as ent:Ent638_3949. These are probably homologs, not this organism's own genes.

1. rxn07725, EC 4.2.1.-
   (6Z,9Z,12Z,15Z,18Z,21Z)-3-Hydroxytetracosahexa-6,9,12,15,18,21- enoyl-CoA ⇌ (2E,6Z,9Z,12Z,15Z,18Z,21Z)-Tetracosahepta-2,6,9,12,15,18,21-enoyl- CoA + H2O  (cytosol)
   Genes: ent:Ent638_3949 or lee:DVA44_06730

2. rxn07741, EC 4.2.1.-
   (6Z,9Z,12Z,15Z,18Z)-3-Hydroxytetracosapenta-6,9,12,15,18-enoyl-CoA ⇌ (2E,6Z,9Z,12Z,15Z,18Z)-Tetracosahexa-2,6,9,12,15,18-enoyl-CoA + H2O  (cytosol)
   Genes: ent:Ent638_3949 or lee:DVA44_06730

3. rxn07573, EC 1.1.1.-
   3-Oxostearoyl-CoA + NADPH + H+ ⇌ 3-Hydroxystearoyl-CoA + NADP  (cytosol)
   Genes: spae:E2C16_07830 or hqi:H9L05_06265 or panp:PSNIH2_14270 or kur:ASO14_2273 or bson:S101395_02391 or pdu:PDUR_27320 or sof:NCTC11214_00598 or pmc:P9515_05161 or echg:FY206_09930 or for:FORMB_24570 or enx:NI40_005555 or psn:Pedsa_1191 or ebg:FAI37_08165 or pig:EGT29_25455 or mfun:GXM21_03100